MapMan bin: Protein modification > phosphorylation > TKL protein kinase superfamily > LRR-XIII protein kinase families
Species: Trochodendron aralioides
Database: MapMan bin assignment (PLAZA 5.0)
Identifier: 18.4.1.13
Parent bin: Protein modification > phosphorylation > TKL protein kinase superfamily
Child terms with annotated genes: Protein modification > phosphorylation > TKL protein kinase superfamily > LRR-XIII protein kinase families > protein kinase (LRR-XIIIa) (3); Protein modification > phosphorylation > TKL protein kinase superfamily > LRR-XIII protein kinase families > protein kinase (LRR-XIIIb) (3)

Protein modification > phosphorylation > TKL protein kinase superfamily > LRR-XIII protein kinase families > protein kinase (LRR-XIIIa) (3):
TAR636G2084, TAR622G1061, TAR629G1041

Protein modification > phosphorylation > TKL protein kinase superfamily > LRR-XIII protein kinase families > protein kinase (LRR-XIIIb) (3):
TAR383G0141 TAR629G0170 TAR629G1338
